Organism: Anthoceros agrestis
Source: MapMan bin assignment (PLAZA 5.0)

Genes assigned to this bin (1):
- AagrBONN_evm.TU.Sc2ySwM_228.215

MapMan bin: DNA damage response > DNA damage sensing and signalling > DNA damage checkpoint activation > 9-1-1 DNA damage sensor complex > component RAD1-LIKE
Identifier: 14.1.3.2.2
Parent bin: DNA damage response > DNA damage sensing and signalling > DNA damage checkpoint activation > 9-1-1 DNA damage sensor complex
